Propanoate metabolism in unclassified Succinivibrionaceae (metagenomic species pangenome msp_1463)
Subsystem of Gut microbiome atlas model msp_1463, a genome-scale metabolic model of unclassified Succinivibrionaceae (metagenomic species pangenome msp_1463). It holds 9 reactions.
The model file names no subsystems; reactions are grouped by the subsystem or pathway that their identifiers have in BiGG, VMH, KEGG or MetaCyc, so a group may be only a fragment of its pathway.

reaction | equation | compartment | EC | gene rule | PMID
2-Hydroxybutyrate:NAD+ oxidoreductase | NADH + H+ + 2-Oxobutyrate -> NAD + 2-Hydroxybutyrate | cytosol | 1.1.1.27 | - | -
Acetoacetyl-CoA:acetate CoA-transferase | Acetate + Acetoacetyl-CoA <-> Acetyl-CoA + Acetoacetate | cytosol | 2.8.3.8 | - | -
aldose reductase (methylglyoxal) | NADPH + H+ + 2-Oxopropanal -> NADP + Acetol | cytosol | 1.1.1.- | - | -
(2S,3R)-3-Hydroxybutane-1,2,3-tricarboxylate hydro-lyase | Methylisocitrate <-> H2O + cis-2-Methylaconitate | cytosol | 4.2.1.99 | - | -
Acetyl-CoA:formate C-acetyltransferase | CoA + 2-Oxobutyrate -> Formate + Propionyl-CoA | cytosol | 2.3.1.54 | - | -
acetyl-CoA:phosphate acetyltransferase | Phosphate + H+ + Propionyl-CoA <-> CoA + Propionyl phosphate | cytosol | 2.3.1.8 | - | -
ATP:acetate phosphotransferase | ADP + Propionyl phosphate -> ATP + H+ + Propionate | cytosol | 2.7.2.1, 2.7.2.15 | - | -
Acetyl-CoA:propanoate CoA-transferase | Propionate + Lactoyl-CoA <-> Propionyl-CoA + L-Lactate | cytosol | 2.8.3.1 | - | -
2-oxobutanoate:ferredoxin 2-oxidoreductase (CoA-propanoylating) | CoA + 2-Oxobutyrate + 2 Oxidizedferredoxin <-> CO2 + 2 H+ + Propionyl-CoA + 2 Reducedferredoxin | cytosol | 1.2.7.1, 1.2.7.2 | - | -